Polypeptide chain elongation in Nitrosomonas cryotolerans ATCC 49181

Class: Protein biosynthesis. Proteins placed by automatic annotation (unreviewed entries).

Other members. Genes: efp (SAMN02743940_1717, A0A1N6ICL6)
